A KEGG organism pathway
Organism: Micrococcus sp. KBS0714 (Prokaryotes > Bacteria > Actinomycetota > Micrococcus)
Projected from a reference pathway through KEGG orthologs, so not all of it need apply to this organism.

Reactions
* UDP-glucose <=> UDP-glucuronate. UDP-glucose + H2O + 2 NAD+ <=> UDP-glucuronate + 2 NADH + 2 H+ (R00286, EC 1.1.1.22). Catalysed by UDPglucose 6-dehydrogenase: B1A86_00004290.
* D-Glucose 1-phosphate => UDP-glucose. UTP + D-Glucose 1-phosphate <=> Diphosphate + UDP-glucose (R00289, EC 2.7.7.9). Catalysed by UTP--glucose-1-phosphate uridylyltransferase: galU (B1A86_00004365).
* D-Ribulose 5-phosphate <=> D-Xylulose 5-phosphate (R01529, EC 5.1.3.1). Catalysed by ribulose-phosphate 3-epimerase: rpe (B1A86_00005295).

The pathway described above: Pentose and glucuronate interconversions - Micrococcus sp. KBS0714
KEGG pathway mick00040
Class: Metabolism > Carbohydrate metabolism
